# Biosynthesis of various plant secondary metabolites - Orrella marina
KEGG pathway boz00999
Organism: Orrella marina (Prokaryotes > Bacteria > Betaproteobacteria > Orrella)
Genes are placed on KEGG's reference pathway by orthology. The organism may not use every step.
Class: Metabolism > Biosynthesis of other secondary metabolites

Reactions
  L-Methionine => S-Adenosyl-L-methionine. Orthophosphate + Diphosphate + S-Adenosyl-L-methionine <=> ATP + L-Methionine + H2O (R00177, EC 2.5.1.6). Catalysed by S-adenosylmethionine synthetase: DBV39_13535.
  3-Dehydroshikimate => 3,5-Dehydroshikimate. 3-Dehydroshikimate + NADP+ <=> 3,5-Dehydroshikimate + NADPH + H+ (R12885, EC 1.1.1.25). Catalysed by shikimate dehydrogenase: DBV39_17040.
